MapMan bin: Cell cycle organisation > DNA replication > initiation > MCM8-9 auxiliary complex > component MCM8
Species: Asparagus officinalis
Database: MapMan bin assignment (PLAZA 5.0)
Identifier: 13.2.2.2.1
Parent bin: Cell cycle organisation > DNA replication > initiation > MCM8-9 auxiliary complex

Genes assigned to this bin (1):
- evm.TU.AsparagusV1_02.229.V1.1
